Valine, leucine and isoleucine degradation - Kushneria marisflavi
KEGG pathway kma00280
Organism: Kushneria marisflavi (Prokaryotes > Bacteria > other Gammaproteobacteria > Kushneria)
The steps and any description are KEGG's general ones. This genome's genes are matched to them by orthology.
Class: Metabolism > Amino acid metabolism

## Leucine degradation, leucine => acetoacetate + acetyl-CoA (module M00036, partly present)
1) L-Leucine <=> 4-Methyl-2-oxopentanoate. L-Leucine + 2-Oxoglutarate <=> 4-Methyl-2-oxopentanoate + L-Glutamate (R01090, EC 2.6.1.42). Catalysed by branched-chain amino acid aminotransferase: B9H00_05040.
2) 4-Methyl-2-oxopentanoate + Enzyme N6-(lipoyl)lysine => [Dihydrolipoyllysine-residue (2-methylpropanoyl)transferase] S-(3-methylbutanoyl)dihydrolipoyllysine. Reaction R07601 then R07602. No gene is listed for this step.
3) [Dihydrolipoyllysine-residue (2-methylpropanoyl)transferase] S-(3-methylbutanoyl)dihydrolipoyllysine => 3-Methylbutanoyl-CoA + Enzyme N6-(dihydrolipoyl)lysine. Reaction R04097. No gene is listed for this step.
4) Enzyme N6-(dihydrolipoyl)lysine => Enzyme N6-(lipoyl)lysine. Enzyme N6-(dihydrolipoyl)lysine + NAD+ <=> Enzyme N6-(lipoyl)lysine + NADH + H+ (R07618, EC 1.8.1.4). Catalysed by dihydrolipoyl dehydrogenase: B9H00_01940, B9H00_02110.
5) From the product of step 3: 3-Methylbutanoyl-CoA => 3-Methylcrotonyl-CoA. 3-Methylbutanoyl-CoA + FAD <=> 3-Methylcrotonyl-CoA + FADH2 (R04095, EC 1.3.8.7). Catalysed by acyl-CoA dehydrogenase: B9H00_02970.
6) 3-Methylcrotonyl-CoA => 3-Methylglutaconyl-CoA. Reaction R04138. No gene is listed for this step.
7) 3-Methylglutaconyl-CoA <=> (S)-3-Hydroxy-3-methylglutaryl-CoA. Reaction R02085. No gene is listed for this step.
8) (S)-3-Hydroxy-3-methylglutaryl-CoA => Acetoacetate. (S)-3-Hydroxy-3-methylglutaryl-CoA <=> Acetyl-CoA + Acetoacetate (R01360, EC 4.1.3.4). Catalysed by hydroxymethylglutaryl-CoA lyase: B9H00_08145.

## Further reactions
Propanoyl-CoA => (S)-Methylmalonyl-CoA. ATP + Propanoyl-CoA + HCO3- <=> ADP + Orthophosphate + (S)-Methylmalonyl-CoA (R01859, EC 6.4.1.3). Catalysed by acetyl-CoA/propionyl-CoA/long-chain acyl-CoA carboxylase, biotin carboxylase, biotin carboxyl carrier protein: B9H00_08280.
(S)-2-Methylbutanoyl-CoA => 2-Methylbut-2-enoyl-CoA. (S)-2-Methylbutanoyl-CoA + Acceptor <=> 2-Methylbut-2-enoyl-CoA + Reduced acceptor (R03172, EC 1.3.8.7). Catalysed by acyl-CoA dehydrogenase: B9H00_02970.
Acetyl-CoA <=> Acetoacetyl-CoA. 2 Acetyl-CoA <=> CoA + Acetoacetyl-CoA (R00238, EC 2.3.1.9). Catalysed by acetyl-CoA C-acetyltransferase: B9H00_10665.
2-Methylpropanoyl-CoA => 2-Methylprop-2-enoyl-CoA. 2-Methylpropanoyl-CoA + Acceptor <=> 2-Methylprop-2-enoyl-CoA + Reduced acceptor (R02661, EC 1.3.8.7). Catalysed by acyl-CoA dehydrogenase: B9H00_02970.
(S)-3-Hydroxyisobutyrate <=> (S)-Methylmalonate semialdehyde. (S)-3-Hydroxyisobutyrate + NAD+ <=> (S)-Methylmalonate semialdehyde + NADH + H+ (R05066, EC 1.1.1.31). Catalysed by 3-hydroxyisobutyrate dehydrogenase: B9H00_10280, B9H00_07850.
(S)-Methylmalonate semialdehyde => Methylmalonate. (S)-Methylmalonate semialdehyde + NAD+ + H2O <=> Methylmalonate + NADH + H+ (R03869, EC 1.2.1.3). Catalysed by aldehyde dehydrogenase (NAD+): B9H00_08345, B9H00_10275.
Methylmalonate => (R)-Methylmalonyl-CoA. Methylmalonate + CoA + ATP <=> (R)-Methylmalonyl-CoA + AMP + Diphosphate (R03383, EC 6.2.1.-). Catalysed by malonyl-CoA/methylmalonyl-CoA synthetase: B9H00_15775.
Acetoacetate <=> Acetoacetyl-CoA. Succinyl-CoA + Acetoacetate <=> Succinate + Acetoacetyl-CoA (R00410, EC 2.8.3.5). Catalysed by 3-oxoacid CoA-transferase subunit A: B9H00_10655; 3-oxoacid CoA-transferase subunit B: B9H00_10660.
L-Valine <=> 3-Methyl-2-oxobutanoic acid. L-Valine + 2-Oxoglutarate <=> 3-Methyl-2-oxobutanoic acid + L-Glutamate (R01214, EC 2.6.1.42). Catalysed by branched-chain amino acid aminotransferase: B9H00_05040.
L-Isoleucine <=> (S)-3-Methyl-2-oxopentanoic acid. L-Isoleucine + 2-Oxoglutarate <=> (S)-3-Methyl-2-oxopentanoic acid + L-Glutamate (R02199, EC 2.6.1.42). Catalysed by branched-chain amino acid aminotransferase: B9H00_05040.
L-3-Aminoisobutanoate <=> (S)-Methylmalonate semialdehyde. L-3-Aminoisobutanoate + 2-Oxoglutarate <=> (S)-Methylmalonate semialdehyde + L-Glutamate (R04188, EC 2.6.1.22). Catalysed by 4-aminobutyrate aminotransferase / (S)-3-amino-2-methylpropionate transaminase / 5-aminovalerate transaminase: B9H00_09785.
